Organism: Setaria viridis
Source: PlantRegMap (part 3 of 3)
Method: promoter scan with the factor's binding motif, no further support

Genes with the motif in their promoter, continued:
Sevir.7G024900, Sevir.7G025300, Sevir.7G026000, Sevir.7G026200, Sevir.7G026400, Sevir.7G026700, Sevir.7G027100, Sevir.7G027200, Sevir.7G027400, Sevir.7G028700, Sevir.7G029300, Sevir.7G030300, Sevir.7G032900, Sevir.7G033100, Sevir.7G033700, Sevir.7G033800, Sevir.7G034200, Sevir.7G034500, Sevir.7G034600, Sevir.7G035400, Sevir.7G035600, Sevir.7G036700, Sevir.7G037200, Sevir.7G037300, Sevir.7G037400,
Sevir.7G037800, Sevir.7G041700, Sevir.7G041900, Sevir.7G043400, Sevir.7G044200, Sevir.7G047100, Sevir.7G050500, Sevir.7G051000, Sevir.7G051200, Sevir.7G051400, Sevir.7G051700, Sevir.7G052400, Sevir.7G053200, Sevir.7G053300, Sevir.7G053400, Sevir.7G053600, Sevir.7G054900, Sevir.7G055700, Sevir.7G056100, Sevir.7G059700, Sevir.7G059900, Sevir.7G060200, Sevir.7G062100, Sevir.7G062300, Sevir.7G063000,
Sevir.7G063300, Sevir.7G065000, Sevir.7G065400, Sevir.7G065800, Sevir.7G067500, Sevir.7G069700, Sevir.7G069800, Sevir.7G070400, Sevir.7G071100, Sevir.7G072400, Sevir.7G075400, Sevir.7G076900, Sevir.7G077200, Sevir.7G077400, Sevir.7G077600, Sevir.7G079700, Sevir.7G080300, Sevir.7G083100, Sevir.7G083200, Sevir.7G083900, Sevir.7G084400, Sevir.7G086100, Sevir.7G086600, Sevir.7G086700, Sevir.7G086800,
Sevir.7G087200, Sevir.7G088100, Sevir.7G088500, Sevir.7G089500, Sevir.7G090700, Sevir.7G091100, Sevir.7G092600, Sevir.7G093000, Sevir.7G093600, Sevir.7G094000, Sevir.7G095000, Sevir.7G096200, Sevir.7G096400, Sevir.7G096500, Sevir.7G097100, Sevir.7G097800, Sevir.7G099300, Sevir.7G100800, Sevir.7G101900, Sevir.7G103200, Sevir.7G103300, Sevir.7G103900, Sevir.7G104300, Sevir.7G107000, Sevir.7G109700,
Sevir.7G112000, Sevir.7G112300, Sevir.7G113200, Sevir.7G113900, Sevir.7G116000, Sevir.7G116900, Sevir.7G118400, Sevir.7G119200, Sevir.7G119500, Sevir.7G119600, Sevir.7G120700, Sevir.7G121100, Sevir.7G121400, Sevir.7G121900, Sevir.7G123200, Sevir.7G123300, Sevir.7G125000, Sevir.7G125600, Sevir.7G126800, Sevir.7G131800, Sevir.7G132100, Sevir.7G132200, Sevir.7G134000, Sevir.7G134200, Sevir.7G134500,
Sevir.7G135900, Sevir.7G136300, Sevir.7G136600, Sevir.7G137800, Sevir.7G138200, Sevir.7G139300, Sevir.7G139500, Sevir.7G140200, Sevir.7G141000, Sevir.7G141200, Sevir.7G141500, Sevir.7G143200, Sevir.7G143700, Sevir.7G143800, Sevir.7G149100, Sevir.7G152900, Sevir.7G153600, Sevir.7G153700, Sevir.7G154900, Sevir.7G155000, Sevir.7G155100, Sevir.7G157500, Sevir.7G157600, Sevir.7G158300, Sevir.7G159600,
Sevir.7G163500, Sevir.7G164000, Sevir.7G166000, Sevir.7G166100, Sevir.7G166200, Sevir.7G166600, Sevir.7G167400, Sevir.7G168100, Sevir.7G168500, Sevir.7G169800, Sevir.7G170300, Sevir.7G171400, Sevir.7G171800, Sevir.7G172500, Sevir.7G174500, Sevir.7G174900, Sevir.7G175100, Sevir.7G175600, Sevir.7G178300, Sevir.7G179600, Sevir.7G180400, Sevir.7G180700, Sevir.7G180800, Sevir.7G181700, Sevir.7G182000,
Sevir.7G182500, Sevir.7G182600, Sevir.7G182800, Sevir.7G183000, Sevir.7G184400, Sevir.7G185700, Sevir.7G186000, Sevir.7G186700, Sevir.7G187100, Sevir.7G190000, Sevir.7G190100, Sevir.7G190900, Sevir.7G195600, Sevir.7G195700, Sevir.7G196100, Sevir.7G196700, Sevir.7G198100, Sevir.7G199300, Sevir.7G201200, Sevir.7G202100, Sevir.7G202300, Sevir.7G203900, Sevir.7G204100, Sevir.7G206100, Sevir.7G207200,
Sevir.7G207600, Sevir.7G207900, Sevir.7G208000, Sevir.7G208500, Sevir.7G208800, Sevir.7G210600, Sevir.7G211600, Sevir.7G212500, Sevir.7G214700, Sevir.7G214800, Sevir.7G214900, Sevir.7G215500, Sevir.7G217100, Sevir.7G217200, Sevir.7G217700, Sevir.7G218800, Sevir.7G219700, Sevir.7G221300, Sevir.7G222700, Sevir.7G224700, Sevir.7G225100, Sevir.7G225200, Sevir.7G228300, Sevir.7G230900, Sevir.7G231100,
Sevir.7G234600, Sevir.7G234700, Sevir.7G236900, Sevir.7G237100, Sevir.7G238700, Sevir.7G239500, Sevir.7G241300, Sevir.7G241700, Sevir.7G242000, Sevir.7G244000, Sevir.7G245100, Sevir.7G245400, Sevir.7G245500, Sevir.7G245600, Sevir.7G246600, Sevir.7G246700, Sevir.7G247200, Sevir.7G248700, Sevir.7G249300, Sevir.7G249500, Sevir.7G249700, Sevir.7G250300, Sevir.7G250700, Sevir.7G250800, Sevir.7G251000,
Sevir.7G251100, Sevir.7G251200, Sevir.7G253800, Sevir.7G254700, Sevir.7G257000, Sevir.7G257300, Sevir.7G258600, Sevir.7G261000, Sevir.7G262200, Sevir.7G264600, Sevir.7G264700, Sevir.7G265800, Sevir.7G266300, Sevir.7G266400, Sevir.7G268800, Sevir.7G269000, Sevir.7G269200, Sevir.7G269300, Sevir.7G270000, Sevir.7G271100, Sevir.7G272600, Sevir.7G277000, Sevir.7G278500, Sevir.7G279700, Sevir.7G279800,
Sevir.7G281600, Sevir.7G281800, Sevir.7G282900, Sevir.7G283200, Sevir.7G284000, Sevir.7G284400, Sevir.7G284700, Sevir.7G285300, Sevir.7G286500, Sevir.7G286900, Sevir.7G289500, Sevir.7G290600, Sevir.7G292100, Sevir.7G292200, Sevir.7G292700, Sevir.7G292900, Sevir.7G294600, Sevir.7G294800, Sevir.7G294900, Sevir.7G295100, Sevir.7G295500, Sevir.7G296500, Sevir.7G296600, Sevir.7G296900, Sevir.7G297400,
Sevir.7G298300, Sevir.7G298400, Sevir.7G298600, Sevir.7G298900, Sevir.7G300000, Sevir.7G300600, Sevir.7G302400, Sevir.7G302700, Sevir.7G302900, Sevir.7G303300, Sevir.7G305500, Sevir.7G306300, Sevir.7G306800, Sevir.7G308900, Sevir.7G310700, Sevir.7G311000, Sevir.7G315400, Sevir.7G315900, Sevir.7G316300, Sevir.7G318800, Sevir.7G321200, Sevir.7G321900, Sevir.7G322600, Sevir.7G322700, Sevir.7G322800,
Sevir.7G323400, Sevir.7G324300, Sevir.7G324400, Sevir.7G324600, Sevir.7G325100, Sevir.7G325500, Sevir.7G326000, Sevir.7G328100, Sevir.7G328300, Sevir.7G328700, Sevir.7G329500, Sevir.7G329600, Sevir.7G332000, Sevir.7G333500, Sevir.7G335300, Sevir.7G336000, Sevir.7G336100, Sevir.7G338400, Sevir.7G338800, Sevir.7G340600, Sevir.8G000100, Sevir.8G001400, Sevir.8G001700, Sevir.8G001800, Sevir.8G002900,
Sevir.8G004300, Sevir.8G004800, Sevir.8G005400, Sevir.8G005500, Sevir.8G008200, Sevir.8G008500, Sevir.8G009000, Sevir.8G009500, Sevir.8G009700, Sevir.8G011500, Sevir.8G014900, Sevir.8G015500, Sevir.8G016800, Sevir.8G016900, Sevir.8G017100, Sevir.8G018300, Sevir.8G018500, Sevir.8G018900, Sevir.8G019300, Sevir.8G021300, Sevir.8G021600, Sevir.8G023000, Sevir.8G023200, Sevir.8G023600, Sevir.8G023800,
Sevir.8G024900, Sevir.8G025500, Sevir.8G026300, Sevir.8G028400, Sevir.8G028800, Sevir.8G029300, Sevir.8G030300, Sevir.8G030400, Sevir.8G033300, Sevir.8G035300, Sevir.8G036400, Sevir.8G037100, Sevir.8G039200, Sevir.8G039300, Sevir.8G039700, Sevir.8G044100, Sevir.8G044400, Sevir.8G044600, Sevir.8G045000, Sevir.8G045100, Sevir.8G045600, Sevir.8G045800, Sevir.8G049300, Sevir.8G049400, Sevir.8G049700,
Sevir.8G050200, Sevir.8G052000, Sevir.8G052800, Sevir.8G053600, Sevir.8G053700, Sevir.8G054000, Sevir.8G054800, Sevir.8G054900, Sevir.8G055400, Sevir.8G056000, Sevir.8G056700, Sevir.8G056900, Sevir.8G057000, Sevir.8G057300, Sevir.8G057900, Sevir.8G059600, Sevir.8G060200, Sevir.8G060400, Sevir.8G060800, Sevir.8G060900, Sevir.8G061200, Sevir.8G063700, Sevir.8G064700, Sevir.8G064800, Sevir.8G065400,
Sevir.8G066600, Sevir.8G067500, Sevir.8G067600, Sevir.8G069100, Sevir.8G069300, Sevir.8G070200, Sevir.8G070300, Sevir.8G072600, Sevir.8G073500, Sevir.8G073600, Sevir.8G074300, Sevir.8G075700, Sevir.8G076200, Sevir.8G077600, Sevir.8G078000, Sevir.8G080300, Sevir.8G081400, Sevir.8G084400, Sevir.8G084800, Sevir.8G085100, Sevir.8G085200, Sevir.8G086700, Sevir.8G086800, Sevir.8G088800, Sevir.8G090500,
Sevir.8G095900, Sevir.8G096000, Sevir.8G097400, Sevir.8G098400, Sevir.8G098900, Sevir.8G102500, Sevir.8G104400, Sevir.8G104600, Sevir.8G107300, Sevir.8G110700, Sevir.8G113500, Sevir.8G113600, Sevir.8G114900, Sevir.8G116000, Sevir.8G116300, Sevir.8G118300, Sevir.8G120700, Sevir.8G122100, Sevir.8G122300, Sevir.8G122600, Sevir.8G125700, Sevir.8G126000, Sevir.8G126300, Sevir.8G127300, Sevir.8G128100,
Sevir.8G130900, Sevir.8G131100, Sevir.8G133200, Sevir.8G134000, Sevir.8G134800, Sevir.8G135300, Sevir.8G136200, Sevir.8G136300, Sevir.8G137400, Sevir.8G138100, Sevir.8G138700, Sevir.8G139400, Sevir.8G139700, Sevir.8G140100, Sevir.8G140900, Sevir.8G141700, Sevir.8G142600, Sevir.8G143800, Sevir.8G144200, Sevir.8G144300, Sevir.8G144900, Sevir.8G146600, Sevir.8G148100, Sevir.8G148200, Sevir.8G151200,
Sevir.8G152900, Sevir.8G154100, Sevir.8G154900, Sevir.8G155800, Sevir.8G155900, Sevir.8G158500, Sevir.8G160200, Sevir.8G160900, Sevir.8G161400, Sevir.8G165200, Sevir.8G168800, Sevir.8G170700, Sevir.8G171400, Sevir.8G171800, Sevir.8G172100, Sevir.8G173400, Sevir.8G173700, Sevir.8G173800, Sevir.8G174000, Sevir.8G174100, Sevir.8G174500, Sevir.8G174700, Sevir.8G174800, Sevir.8G174900, Sevir.8G175300,
Sevir.8G175500, Sevir.8G176000, Sevir.8G176100, Sevir.8G176200, Sevir.8G176300, Sevir.8G176500, Sevir.8G177300, Sevir.8G178800, Sevir.8G179400, Sevir.8G179700, Sevir.8G180900, Sevir.8G181400, Sevir.8G181800, Sevir.8G181900, Sevir.8G182200, Sevir.8G183900, Sevir.8G184500, Sevir.8G184600, Sevir.8G185000, Sevir.8G185300, Sevir.8G185500, Sevir.8G187200, Sevir.8G189200, Sevir.8G190000, Sevir.8G190400,
Sevir.8G191600, Sevir.8G191700, Sevir.8G192400, Sevir.8G192700, Sevir.8G192900, Sevir.8G193200, Sevir.8G194100, Sevir.8G197200, Sevir.8G197500, Sevir.8G199200, Sevir.8G199300, Sevir.8G199400, Sevir.8G199500, Sevir.8G201200, Sevir.8G201500, Sevir.8G203400, Sevir.8G203600, Sevir.8G204400, Sevir.8G204700, Sevir.8G205000, Sevir.8G205100, Sevir.8G205400, Sevir.8G205600, Sevir.8G206000, Sevir.8G208400,
Sevir.8G209400, Sevir.8G211400, Sevir.8G211500, Sevir.8G213600, Sevir.8G214400, Sevir.8G214500, Sevir.8G214600, Sevir.8G216200, Sevir.8G217200, Sevir.8G218000, Sevir.8G218700, Sevir.8G218800, Sevir.8G219100, Sevir.8G219200, Sevir.8G220100, Sevir.8G222200, Sevir.8G223400, Sevir.8G223700, Sevir.8G223800, Sevir.8G224200, Sevir.8G224300, Sevir.8G226000, Sevir.8G227000, Sevir.8G227600, Sevir.8G231100,
Sevir.8G232100, Sevir.8G232200, Sevir.8G232400, Sevir.8G232900, Sevir.8G233700, Sevir.8G236200, Sevir.8G237600, Sevir.8G237700, Sevir.8G238100, Sevir.8G238400, Sevir.8G238500, Sevir.8G239400, Sevir.8G239700, Sevir.8G240200, Sevir.8G243500, Sevir.8G246700, Sevir.8G247200, Sevir.8G248200, Sevir.8G248600, Sevir.8G248700, Sevir.8G248900, Sevir.8G249000, Sevir.8G249800, Sevir.8G253100, Sevir.8G253800,
Sevir.8G255100, Sevir.8G255300, Sevir.8G255900, Sevir.8G256300, Sevir.8G256400, Sevir.8G256600, Sevir.8G256700, Sevir.8G257000, Sevir.8G257100, Sevir.8G258100, Sevir.8G259800, Sevir.8G261100, Sevir.8G262200, Sevir.9G000400, Sevir.9G001800, Sevir.9G002400, Sevir.9G002500, Sevir.9G002600, Sevir.9G002900, Sevir.9G005000, Sevir.9G006200, Sevir.9G006700, Sevir.9G007800, Sevir.9G008500, Sevir.9G008900,
Sevir.9G009400, Sevir.9G011500, Sevir.9G011700, Sevir.9G011800, Sevir.9G013700, Sevir.9G017100, Sevir.9G017200, Sevir.9G017700, Sevir.9G018600, Sevir.9G019400, Sevir.9G019900, Sevir.9G020400, Sevir.9G021000, Sevir.9G021200, Sevir.9G021300, Sevir.9G024300, Sevir.9G025700, Sevir.9G025800, Sevir.9G025900, Sevir.9G027100, Sevir.9G028300, Sevir.9G028800, Sevir.9G029000, Sevir.9G029700, Sevir.9G030600,
Sevir.9G031200, Sevir.9G032000, Sevir.9G032500, Sevir.9G032700, Sevir.9G034100, Sevir.9G034300, Sevir.9G034900, Sevir.9G035100, Sevir.9G037000, Sevir.9G038400, Sevir.9G039100, Sevir.9G039900, Sevir.9G042500, Sevir.9G043900, Sevir.9G044300, Sevir.9G046000, Sevir.9G046500, Sevir.9G046600, Sevir.9G048000, Sevir.9G048400, Sevir.9G049300, Sevir.9G049700, Sevir.9G049800, Sevir.9G051100, Sevir.9G052100,
Sevir.9G052900, Sevir.9G053300, Sevir.9G053800, Sevir.9G056100, Sevir.9G057600, Sevir.9G057900, Sevir.9G058700, Sevir.9G059900, Sevir.9G060100, Sevir.9G060600, Sevir.9G061200, Sevir.9G062800, Sevir.9G063100, Sevir.9G064600, Sevir.9G064700, Sevir.9G065600, Sevir.9G066100, Sevir.9G066700, Sevir.9G069400, Sevir.9G069800, Sevir.9G069900, Sevir.9G070600, Sevir.9G070900, Sevir.9G072400, Sevir.9G072800,
Sevir.9G076200, Sevir.9G079000, Sevir.9G079600, Sevir.9G082500, Sevir.9G083700, Sevir.9G083800, Sevir.9G085100, Sevir.9G087100, Sevir.9G088300, Sevir.9G088900, Sevir.9G090000, Sevir.9G091900, Sevir.9G092300, Sevir.9G093500, Sevir.9G093600, Sevir.9G093700, Sevir.9G094200, Sevir.9G095100, Sevir.9G095900, Sevir.9G096700, Sevir.9G096800, Sevir.9G096900, Sevir.9G097000, Sevir.9G097100, Sevir.9G097300,
Sevir.9G099500, Sevir.9G102800, Sevir.9G104700, Sevir.9G106500, Sevir.9G107700, Sevir.9G108200, Sevir.9G109500, Sevir.9G109700, Sevir.9G111200, Sevir.9G111600, Sevir.9G112400, Sevir.9G113100, Sevir.9G114400, Sevir.9G115400, Sevir.9G115700, Sevir.9G116200, Sevir.9G116800, Sevir.9G117800, Sevir.9G118700, Sevir.9G119200, Sevir.9G120200, Sevir.9G120400, Sevir.9G121100, Sevir.9G122500, Sevir.9G124200,
Sevir.9G124500, Sevir.9G124800, Sevir.9G125300, Sevir.9G125400, Sevir.9G126600, Sevir.9G126800, Sevir.9G127300, Sevir.9G128200, Sevir.9G128600, Sevir.9G130400, Sevir.9G131100, Sevir.9G131900, Sevir.9G135800, Sevir.9G138800, Sevir.9G139400, Sevir.9G139800, Sevir.9G140100, Sevir.9G141200, Sevir.9G141900, Sevir.9G142400, Sevir.9G142500, Sevir.9G142800, Sevir.9G142900, Sevir.9G143600, Sevir.9G143700,
Sevir.9G143900, Sevir.9G148100, Sevir.9G148300, Sevir.9G149200, Sevir.9G150600, Sevir.9G150800, Sevir.9G152100, Sevir.9G153000, Sevir.9G153100, Sevir.9G153800, Sevir.9G154000, Sevir.9G155400, Sevir.9G155600, Sevir.9G156300, Sevir.9G156600, Sevir.9G158200, Sevir.9G158600, Sevir.9G158700, Sevir.9G158800, Sevir.9G159700, Sevir.9G160100, Sevir.9G160500, Sevir.9G162000, Sevir.9G162300, Sevir.9G163600,
Sevir.9G164200, Sevir.9G165700, Sevir.9G167800, Sevir.9G167900, Sevir.9G168400, Sevir.9G168600, Sevir.9G168700, Sevir.9G168900, Sevir.9G170200, Sevir.9G170300, Sevir.9G171000, Sevir.9G171100, Sevir.9G173600, Sevir.9G174200, Sevir.9G174600, Sevir.9G174900, Sevir.9G175800, Sevir.9G176200, Sevir.9G176500, Sevir.9G177000, Sevir.9G177200, Sevir.9G177600, Sevir.9G179500, Sevir.9G179600, Sevir.9G181300,
Sevir.9G181700, Sevir.9G181900, Sevir.9G182000, Sevir.9G182200, Sevir.9G182400, Sevir.9G182700, Sevir.9G182800, Sevir.9G183400, Sevir.9G184400, Sevir.9G184900, Sevir.9G186400, Sevir.9G187200, Sevir.9G189800, Sevir.9G190300, Sevir.9G191000, Sevir.9G192500, Sevir.9G193200, Sevir.9G194900, Sevir.9G195700, Sevir.9G196100, Sevir.9G196300, Sevir.9G198200, Sevir.9G198800, Sevir.9G203400, Sevir.9G203800,
Sevir.9G204600, Sevir.9G204900, Sevir.9G205200, Sevir.9G206000, Sevir.9G206600, Sevir.9G209300, Sevir.9G212000, Sevir.9G214200, Sevir.9G214400, Sevir.9G216200, Sevir.9G217400, Sevir.9G218200, Sevir.9G218600, Sevir.9G220000, Sevir.9G220100, Sevir.9G220700, Sevir.9G221700, Sevir.9G223000, Sevir.9G223800, Sevir.9G225500, Sevir.9G226500, Sevir.9G227400, Sevir.9G229600, Sevir.9G229900, Sevir.9G230800,
Sevir.9G234900, Sevir.9G236400, Sevir.9G237000, Sevir.9G237500, Sevir.9G238300, Sevir.9G238500, Sevir.9G238700, Sevir.9G239100, Sevir.9G239200, Sevir.9G240200, Sevir.9G240900, Sevir.9G244300, Sevir.9G244800, Sevir.9G244900, Sevir.9G245200, Sevir.9G245800, Sevir.9G246000, Sevir.9G246200, Sevir.9G246600, Sevir.9G248000, Sevir.9G248900, Sevir.9G249100, Sevir.9G249300, Sevir.9G249800, Sevir.9G249900,
Sevir.9G250400, Sevir.9G251400, Sevir.9G251700, Sevir.9G252100, Sevir.9G253400, Sevir.9G254600, Sevir.9G255400, Sevir.9G256100, Sevir.9G256300, Sevir.9G259900, Sevir.9G260100, Sevir.9G260500, Sevir.9G260600, Sevir.9G263800, Sevir.9G264000, Sevir.9G264500, Sevir.9G264900, Sevir.9G266400, Sevir.9G266900, Sevir.9G267100, Sevir.9G267500, Sevir.9G267600, Sevir.9G267800, Sevir.9G270400, Sevir.9G271200,
Sevir.9G271400, Sevir.9G273300, Sevir.9G273700, Sevir.9G276500, Sevir.9G276700, Sevir.9G278900, Sevir.9G279100, Sevir.9G280800, Sevir.9G281500, Sevir.9G282100, Sevir.9G283100, Sevir.9G283900, Sevir.9G284300, Sevir.9G284400, Sevir.9G284700, Sevir.9G284800, Sevir.9G286500, Sevir.9G287300, Sevir.9G287800, Sevir.9G288000, Sevir.9G289800, Sevir.9G292200, Sevir.9G292300, Sevir.9G293400, Sevir.9G293700,
Sevir.9G293900, Sevir.9G295200, Sevir.9G296200, Sevir.9G298000, Sevir.9G298600, Sevir.9G300600, Sevir.9G301700, Sevir.9G301800, Sevir.9G302900, Sevir.9G303000, Sevir.9G304300, Sevir.9G304500, Sevir.9G306300, Sevir.9G306400, Sevir.9G307000, Sevir.9G308200, Sevir.9G312000, Sevir.9G312400, Sevir.9G314600, Sevir.9G315700, Sevir.9G315900, Sevir.9G316100, Sevir.9G316200, Sevir.9G316800, Sevir.9G317300,
Sevir.9G318500, Sevir.9G319600, Sevir.9G321000, Sevir.9G321200, Sevir.9G322700, Sevir.9G323000, Sevir.9G323300, Sevir.9G325400, Sevir.9G327200, Sevir.9G328100, Sevir.9G328900, Sevir.9G330100, Sevir.9G331100, Sevir.9G331600, Sevir.9G332800, Sevir.9G336600, Sevir.9G337400, Sevir.9G338400, Sevir.9G339200, Sevir.9G340000, Sevir.9G340900, Sevir.9G341200, Sevir.9G342700, Sevir.9G344100, Sevir.9G344200,
Sevir.9G344300, Sevir.9G347700, Sevir.9G347900, Sevir.9G350500, Sevir.9G350700, Sevir.9G352400, Sevir.9G352600, Sevir.9G352800, Sevir.9G354700, Sevir.9G355900, Sevir.9G356300, Sevir.9G356500, Sevir.9G356900, Sevir.9G358200, Sevir.9G358800, Sevir.9G359400, Sevir.9G359500, Sevir.9G360100, Sevir.9G360200, Sevir.9G360500, Sevir.9G360600, Sevir.9G360700, Sevir.9G360900, Sevir.9G362900, Sevir.9G363200,
Sevir.9G363300, Sevir.9G363400, Sevir.9G363900, Sevir.9G365800, Sevir.9G367500, Sevir.9G367600, Sevir.9G368300, Sevir.9G368400, Sevir.9G368600, Sevir.9G369400, Sevir.9G370300, Sevir.9G370400, Sevir.9G372500, Sevir.9G372600, Sevir.9G373400, Sevir.9G373700, Sevir.9G375800, Sevir.9G375900, Sevir.9G376400, Sevir.9G377300, Sevir.9G378300, Sevir.9G379900, Sevir.9G380000, Sevir.9G380100, Sevir.9G380200,
Sevir.9G380300, Sevir.9G380400, Sevir.9G380800, Sevir.9G381000, Sevir.9G382600, Sevir.9G384000, Sevir.9G385400, Sevir.9G385700, Sevir.9G386900, Sevir.9G387700, Sevir.9G388000, Sevir.9G388100, Sevir.9G389000, Sevir.9G391100, Sevir.9G393800, Sevir.9G395300, Sevir.9G395900, Sevir.9G396700, Sevir.9G396900, Sevir.9G397000, Sevir.9G397900, Sevir.9G398600, Sevir.9G398900, Sevir.9G399000, Sevir.9G399600,
Sevir.9G401800, Sevir.9G403400, Sevir.9G403500, Sevir.9G404400, Sevir.9G405100, Sevir.9G406000, Sevir.9G407700, Sevir.9G409600, Sevir.9G411300, Sevir.9G411600, Sevir.9G412800, Sevir.9G412900, Sevir.9G413700, Sevir.9G414100, Sevir.9G414400, Sevir.9G415100, Sevir.9G416700, Sevir.9G417600, Sevir.9G419100, Sevir.9G420700, Sevir.9G424700, Sevir.9G425500, Sevir.9G425700, Sevir.9G427200, Sevir.9G427700,
Sevir.9G428700, Sevir.9G428900, Sevir.9G430500, Sevir.9G430700, Sevir.9G436300, Sevir.9G436700, Sevir.9G436800, Sevir.9G437800, Sevir.9G437900, Sevir.9G438200, Sevir.9G439300, Sevir.9G439500, Sevir.9G439700, Sevir.9G441900, Sevir.9G442800, Sevir.9G444200, Sevir.9G446500, Sevir.9G446900, Sevir.9G447000, Sevir.9G447200, Sevir.9G448300, Sevir.9G448600, Sevir.9G449400, Sevir.9G449600, Sevir.9G449700,
Sevir.9G450300, Sevir.9G450600, Sevir.9G450700, Sevir.9G453600, Sevir.9G453700, Sevir.9G455800, Sevir.9G460200, Sevir.9G461400, Sevir.9G461500, Sevir.9G461700, Sevir.9G461800, Sevir.9G463600, Sevir.9G463700, Sevir.9G465400, Sevir.9G465600, Sevir.9G466200, Sevir.9G468000, Sevir.9G468600, Sevir.9G470400, Sevir.9G470900, Sevir.9G475900, Sevir.9G476300, Sevir.9G477100, Sevir.9G479200, Sevir.9G480200,
Sevir.9G480500, Sevir.9G482000, Sevir.9G482900, Sevir.9G483700, Sevir.9G484800, Sevir.9G485900, Sevir.9G486700, Sevir.9G487700, Sevir.9G488200, Sevir.9G488600, Sevir.9G490500, Sevir.9G491200, Sevir.9G492900, Sevir.9G493000, Sevir.9G494500, Sevir.9G495200, Sevir.9G497700, Sevir.9G497800, Sevir.9G499100, Sevir.9G499600, Sevir.9G500100, Sevir.9G500900, Sevir.9G502300, Sevir.9G502500, Sevir.9G502700,
Sevir.9G503200, Sevir.9G505000, Sevir.9G505800, Sevir.9G507100, Sevir.9G508200, Sevir.9G508300, Sevir.9G509300, Sevir.9G510700, Sevir.9G512000, Sevir.9G512200, Sevir.9G514200, Sevir.9G515200, Sevir.9G518900, Sevir.9G519100, Sevir.9G519200, Sevir.9G520100, Sevir.9G522200, Sevir.9G522700, Sevir.9G523900, Sevir.9G525600, Sevir.9G526500, Sevir.9G527400, Sevir.9G527600, Sevir.9G528800, Sevir.9G529000,
Sevir.9G529600, Sevir.9G530000, Sevir.9G530700, Sevir.9G531800, Sevir.9G534700, Sevir.9G537700, Sevir.9G537800, Sevir.9G540700, Sevir.9G542100, Sevir.9G542900, Sevir.9G545900, Sevir.9G546900, Sevir.9G548300, Sevir.9G548800, Sevir.9G550800, Sevir.9G551000, Sevir.9G551800, Sevir.9G552500, Sevir.9G552900, Sevir.9G553100, Sevir.9G553300, Sevir.9G553600, Sevir.9G554900, Sevir.9G558800, Sevir.9G561300,
Sevir.9G563600, Sevir.9G566500, Sevir.9G568100, Sevir.9G571400, Sevir.9G572700, Sevir.9G574400, Sevir.9G575200, Sevir.9G575400, Sevir.9G575900, Sevir.9G576000, Sevir.9G577700, Sevir.9G578100, Sevir.9G578300, Sevir.9G578800, Sevir.9G578900, Sevir.9G579100, Sevir.9G579700, Sevir.9G581600, Sevir.9G582100, Sevir.9G582400, Sevir.9G582700, Sevir.9G583800, Sevir.J000600, Sevir.J001500, Sevir.J002500,
Sevir.J002600, Sevir.J003200, Sevir.J003500, Sevir.J005700, Sevir.J006000, Sevir.J007100, Sevir.J007500, Sevir.J007800, Sevir.J008700, Sevir.J009900, Sevir.J010200, Sevir.J010400, Sevir.J011000, Sevir.J011200, Sevir.J012500, Sevir.J012600, Sevir.J012900, Sevir.J013200, Sevir.J014700, Sevir.J014900, Sevir.J017500

Regulon: Sevir.1G349700 targets
